Pathway: Carbon fixation pathways in prokaryotes - Komagataeibacter xylinus
KEGG pathway gxl00720
Organism: Komagataeibacter xylinus (Prokaryotes > Bacteria > Alphaproteobacteria > Komagataeibacter)
Derived from the reference map by orthology, which does not show that the pathway is active here.
Class: Metabolism > Energy metabolism

Carbon fixation is an important pathway for autotrophs living in various environments. Plants and cyanobacteria fix CO2 as organic compounds using solar energy mainly by the reductive pentose phosphate cycle (also called Calvin cycle, Calvin-Benson cycle, or Calvin-Benson-Bassham cycle). There are, at least, five additional carbon fixation pathways known to exist in autotrophic bacteria and archaea, which differ in reducing compounds, energy source, and oxygen sensitivity of enzymes. (i) The reductive citric acid cycle (Arnon-Buchanan cycle) is found in microaerophiles and anaerobes, such as green sulfur bacteria. In one complete turn of this cycle, four molecules of CO2 are fixed by the enzymes that are sensitive to oxygen, resulting in the production of one molecule of oxaloacetate, which is itself an intermediate of the cycle. (ii) The reductive acetyl-CoA pathway (Wood-Ljungdahl pathway) is found in strictly anaerobic bacteria and archaea (Proteobacteria, Planctomycetes, Spirochaetes, and Euryarchaeota), some of which are methane-forming. A bifunctional enzyme, carbon monoxide dehydrogenase/acetyl-CoA synthase, catalyzes the reactions from CO2 to CO and from CO2 to a methyl group, and then to generate acetyl-CoA. (iii) The 3-hydroxypropionate bicycle is found in some green non-sulphur bacteria of the family Chloroflexaceae. In one complete turn of this bicycle, three molecules of bicarbonate are converted into one molecule of pyruvate. In addition, this bicycle provides the secondary benefit of useful intermediates for biosynthesis: acetyl-CoA, glyoxylate, and succinyl-CoA. (iv) The hydroxypropionate-hydroxybutyrate cycle is found in aerobic Crenarchaeota, Acidianus, Metallosphaera, and Sulfolobales. Some of the intermediates and the carboxylation reactions are the same as in the 3-hydroxypropionate bicycle. One complete turn of this cycle generates two molecules of acetyl-CoA, one of which is reutilized in the the cycle and the other is removed for cell material biosynthesis. (v) The dicarboxylate-hydroxybutyrate cycle was named after its intermediates: succinate (a kind of dicarboxylate) and hydroxybutyrate. This cycle has been found only in Ignicoccus hospitals, a strictly anaerobic hyperthermophilic archaea. Recent genome study suggests that this cycle may exist in Desulfurococcales (to which Ignicoccus belongs) and Thermoproteales (a taxon close to the origin of archaea). The first half of the cycle, from acetyl-CoA to succinate-CoA, corresponds to the reductive citric acid cycle and the latter half of the cycle, from succinate-CoA to two molecules of acetyl-CoA, corresponds to the hydroxypropionate-hydroxybutyrate cycle.

## Reductive citrate cycle (Arnon-Buchanan cycle) (module M00173, partly present)
1) Acetyl-CoA => Pyruvate. Reaction R01196 or R10866. No gene is listed for this step.
2) Pyruvate => Phosphoenolpyruvate. ATP + Pyruvate + Orthophosphate <=> AMP + Phosphoenolpyruvate + Diphosphate (R00206, EC 2.7.9.1). Catalysed by pyruvate, orthophosphate dikinase: H845_2319.
3) Phosphoenolpyruvate => Oxaloacetate. Orthophosphate + Oxaloacetate <=> H2O + Phosphoenolpyruvate + CO2 (R00345, EC 4.1.1.31). Catalysed by phosphoenolpyruvate carboxylase: H845_2067.
4) Oxaloacetate => (S)-Malate. Reaction R00342. No gene is listed for this step.
5) (S)-Malate <=> Fumarate. (S)-Malate <=> Fumarate + H2O (R01082, EC 4.2.1.2). Catalysed by fumarate hydratase, class I: H845_2936; fumarate hydratase, class II: H845_171.
6) Fumarate <=> Succinate. Quinone + Succinate <=> Hydroquinone + Fumarate (R02164, EC 1.3.5.1). Catalysed by succinate dehydrogenase flavoprotein subunit: H845_3013; succinate dehydrogenase iron-sulfur subunit: H845_3014; succinate dehydrogenase cytochrome b subunit: H845_3011; succinate dehydrogenase membrane anchor subunit: H845_3012.
7) Succinate => Succinyl-CoA. ATP + Succinate + CoA <=> ADP + Orthophosphate + Succinyl-CoA (R00405, EC 6.2.1.5). Catalysed by succinyl-CoA synthetase alpha subunit: H845_897; succinyl-CoA synthetase beta subunit: H845_898.
8) Succinyl-CoA => 2-Oxoglutarate. Reaction R01197. No gene is listed for this step.
9) 2-Oxoglutarate => Isocitrate. Isocitrate + NADP+ <=> 2-Oxoglutarate + CO2 + NADPH + H+ (R00267, EC 1.1.1.42). Catalysed by isocitrate dehydrogenase: H845_253.
10) Isocitrate => cis-Aconitate. Isocitrate <=> cis-Aconitate + H2O (R01900, EC 4.2.1.3). Catalysed by aconitate hydratase A / 2-methylisocitrate dehydratase: H845_3051.
11) cis-Aconitate => Citrate. Citrate <=> cis-Aconitate + H2O (R01325, EC 4.2.1.3). Catalysed by aconitate hydratase A / 2-methylisocitrate dehydratase: H845_3051.
12) Citrate => (3S)-Citryl-CoA. Reaction R01322. No gene is listed for this step.
13) (3S)-Citryl-CoA => Oxaloacetate + Acetyl-CoA. Reaction R00354. No gene is listed for this step.

## Further reactions
Acetyl-CoA => Malonyl-CoA. ATP + Acetyl-CoA + HCO3- <=> ADP + Orthophosphate + Malonyl-CoA (R00742, EC 6.4.1.2). Catalysed by acetyl-CoA carboxylase, biotin carboxylase subunit: H845_3060, H845_1435; acetyl-CoA carboxylase carboxyl transferase subunit alpha: H845_499; acetyl-CoA carboxylase carboxyl transferase subunit beta: H845_3126; acetyl-CoA carboxylase biotin carboxyl carrier protein: H845_3059, H845_1434, H845_1436.
10-Formyltetrahydrofolate => 5,10-Methenyltetrahydrofolate. 5,10-Methenyltetrahydrofolate + H2O <=> 10-Formyltetrahydrofolate + H+ (R01655, EC 3.5.4.9). Catalysed by methylenetetrahydrofolate dehydrogenase (NADP+) / methenyltetrahydrofolate cyclohydrolase: H845_81, H845_3099.
5,10-Methenyltetrahydrofolate => 5,10-Methylenetetrahydrofolate. 5,10-Methylenetetrahydrofolate + NADP+ <=> 5,10-Methenyltetrahydrofolate + NADPH (R01220, EC 1.5.1.5). Catalysed by methylenetetrahydrofolate dehydrogenase (NADP+) / methenyltetrahydrofolate cyclohydrolase: H845_81, H845_3099.
Acetyl phosphate <=> Acetate. ATP + Acetate <=> ADP + Acetyl phosphate (R00315, EC 2.7.2.1). Catalysed by acetate kinase: H845_1.
Acetate => Acetyl-CoA. ATP + Acetate + CoA <=> AMP + Diphosphate + Acetyl-CoA (R00235, EC 6.2.1.1). Catalysed by acetyl-CoA synthetase: H845_1606.
